Organism: Parvimonas micra. Proteins placed by automatic annotation (unreviewed entries).

Member: tRNA uracil 4-sulfurtransferase (EC 2.8.1.4). Genes: thiI (NW74_00060, A0A0B4RZH6)
  [ThiI sulfur-carrier protein]-S-sulfanyl-L-cysteine + a uridine in tRNA + 2 reduced [2Fe-2S]-[ferredoxin] + ATP + H(+) = [ThiI sulfur-carrier protein]-L-cysteine + a 4-thiouridine in tRNA + 2 oxidized [2Fe-2S]-[ferredoxin] + AMP + diphosphate [RHEA:24176]
  [ThiS sulfur-carrier protein]-C-terminal Gly-Gly-AMP + S-sulfanyl-L-cysteinyl-[cysteine desulfurase] + AH2 = [ThiS sulfur-carrier protein]-C-terminal-Gly-aminoethanethioate + L-cysteinyl-[cysteine desulfurase] + A + AMP + 2 H(+) [RHEA:43340]

Pathway: thiamine diphosphate biosynthesis (cofactor biosynthesis) in Parvimonas micra.
